Pathway: Thiamine metabolism - Rodentibacter haemolyticus
KEGG pathway rhae00730
Organism: Rodentibacter haemolyticus (Prokaryotes > Bacteria > other Gammaproteobacteria > Rodentibacter)
Genes are placed on KEGG's reference pathway by orthology. The organism may not use every step.
Only part of this genome's gene assignments is listed here.
Class: Metabolism > Metabolism of cofactors and vitamins

[Reactions]
Adenylyl-[sulfur-carrier protein] => Thiocarboxy-[sulfur-carrier protein]. [Enzyme]-S-sulfanylcysteine + Adenylyl-[sulfur-carrier protein] + Reduced acceptor <=> AMP + Thiocarboxy-[sulfur-carrier protein] + [Enzyme]-cysteine + Acceptor (R07461, EC 2.8.1.4). Catalysed by tRNA uracil 4-sulfurtransferase: thiI (IHV77_00055).
Thiamin monophosphate => Thiamine. Thiamin monophosphate + H2O <=> Thiamine + Orthophosphate (R02135, EC 3.1.3.1, 3.1.3.100). Catalysed by alkaline phosphatase: phoA (IHV77_07455); ribosome biogenesis GTPase / thiamine phosphate phosphatase: rsgA (IHV77_03050).
Thiamin diphosphate => Thiamin monophosphate. Thiamin diphosphate + H2O <=> Thiamin monophosphate + Orthophosphate (R00615, EC 3.6.1.-). Catalysed by ribosome biogenesis GTPase / thiamine phosphate phosphatase: rsgA.
Thiamin diphosphate => Thiamin triphosphate. Thiamin diphosphate + ADP <=> Thiamin triphosphate + AMP (R11319, EC 2.7.4.3). Catalysed by adenylate kinase: adk (IHV77_07805).
D-Glyceraldehyde 3-phosphate + Pyruvate => 1-Deoxy-D-xylulose 5-phosphate. Pyruvate + D-Glyceraldehyde 3-phosphate <=> 1-Deoxy-D-xylulose 5-phosphate + CO2 (R05636, EC 2.2.1.7). Catalysed by 1-deoxy-D-xylulose-5-phosphate synthase: dxs (IHV77_00040).
[Enzyme]-cysteine + L-Cysteine => [Enzyme]-S-sulfanylcysteine. [Enzyme]-cysteine + L-Cysteine <=> [Enzyme]-S-sulfanylcysteine + L-Alanine (R07460, EC 2.8.1.7). Catalysed by cysteine desulfurase: IHV77_02635.
